NAD(+) biosynthesis in Gordonia phthalatica

Class: Cofactor biosynthesis. Proteins placed by automatic annotation (unreviewed entries).

Sub-pathway: iminoaspartate from L-aspartate (oxidase route)
Step 1 of 1: L-aspartate oxidase (EC 1.4.3.16). Genes: ACH46_19810 (A0A0N9N8N5)
  L-aspartate + O2 = iminosuccinate + H2O2 [RHEA:25876]

Sub-pathway: nicotinate D-ribonucleotide from nicotinate
Step 1 of 1: nicotinate phosphoribosyltransferase (EC 6.3.4.21). Genes: ACH46_07380 (A0A0N9NAE8)
  5-phospho-alpha-D-ribose 1-diphosphate + nicotinate + ATP + H2O = nicotinate beta-D-ribonucleotide + ADP + phosphate + diphosphate [RHEA:36163]

Sub-pathway: quinolinate from iminoaspartate
Step 1 of 1: quinolinate synthase (EC 2.5.1.72). Genes: nadA (ACH46_12280, A0A0N9NGQ5)
  iminosuccinate + dihydroxyacetone phosphate = quinolinate + phosphate + 2 H2O + H(+) [RHEA:25888]

Sub-pathway: nicotinate D-ribonucleotide from quinolinate
Step 1 of 1: nicotinate-nucleotide diphosphorylase (carboxylating) (EC 2.4.2.19). Genes: ACH46_12275 (A0A0N9NH70)
  nicotinate beta-D-ribonucleotide + CO2 + diphosphate = quinolinate + 5-phospho-alpha-D-ribose 1-diphosphate + 2 H(+) [RHEA:12733]

Sub-pathway: deamido-NAD(+) from nicotinate D-ribonucleotide
Step 1 of 1: nicotinate-nucleotide adenylyltransferase (EC 2.7.7.18). Genes: nadD (ACH46_13935, A0A0N9NHS5)
  nicotinate beta-D-ribonucleotide + ATP + H(+) = deamido-NAD(+) + diphosphate [RHEA:22860]

Sub-pathway: NAD(+) from deamido-NAD(+) (L-Gln route)
Step 1 of 1: NAD(+) synthase (glutamine-hydrolyzing) (EC 6.3.5.1). Genes: nadE (ACH46_03720, A0A0N9N8X9)
  deamido-NAD(+) + L-glutamine + ATP + H2O = L-glutamate + AMP + diphosphate + NAD(+) + H(+) [RHEA:24384]
